Pathway: Toluene degradation - Simplicispira suum
KEGG pathway simp00623
Organism: Simplicispira suum (Prokaryotes > Bacteria > Betaproteobacteria > Simplicispira)
Projected from a reference pathway through KEGG orthologs, so not all of it need apply to this organism.
Class: Metabolism > Xenobiotics biodegradation and metabolism

[Reactions]
  Toluene => o-Cresol. Toluene + Oxygen + NADH + H+ <=> o-Cresol + NAD+ + H2O (R03560, EC 1.14.13.243). Catalysed by phenol/toluene 2-monooxygenase (NADH) P3/A3: C6571_13580; phenol/toluene 2-monooxygenase (NADH) P1/A1: C6571_13570; phenol/toluene 2-monooxygenase (NADH) P2/A2: C6571_13575; phenol/toluene 2-monooxygenase (NADH) P4/A4: C6571_13585; phenol/toluene 2-monooxygenase (NADH) P5/A5: C6571_13590; phenol/toluene 2-monooxygenase (NADH) P0/A0: C6571_13565.
  o-Cresol => 2,3-Dihydroxytoluene. o-Cresol + Oxygen + NADH + H+ <=> 2,3-Dihydroxytoluene + NAD+ + H2O (R03608, EC 1.14.13.243). Catalysed by phenol/toluene 2-monooxygenase (NADH) P3/A3: C6571_13580; phenol/toluene 2-monooxygenase (NADH) P1/A1: C6571_13570; phenol/toluene 2-monooxygenase (NADH) P2/A2: C6571_13575; phenol/toluene 2-monooxygenase (NADH) P4/A4: C6571_13585; phenol/toluene 2-monooxygenase (NADH) P5/A5: C6571_13590; phenol/toluene 2-monooxygenase (NADH) P0/A0: C6571_13565.
  3-Chloro-2-methyldienelactone => 3-Chloro-2-methylmaleylacetate. 3-Chloro-2-methyldienelactone + H2O <=> 3-Chloro-2-methylmaleylacetate (R09220, EC 3.1.1.45). Catalysed by carboxymethylenebutenolidase: C6571_03035.
  2-Chloro-5-methyl-cis-dienelactone => 2-Chloro-5-methylmaleylacetate. 2-Chloro-5-methyl-cis-dienelactone + H2O <=> 2-Chloro-5-methylmaleylacetate (R09222, EC 3.1.1.45). Catalysed by carboxymethylenebutenolidase: C6571_03035.
  2-Chloro-5-methylmaleylacetate => 5-Methylmaleylacetate. 2-Chloro-5-methylmaleylacetate + NADH + H+ <=> 5-Methylmaleylacetate + NAD+ + Hydrochloric acid (R09223, EC 1.3.1.32). Catalysed by maleylacetate reductase: C6571_18985.
  5-Methylmaleylacetate => 2-Methyl-3-oxoadipate. 5-Methylmaleylacetate + NADH + H+ <=> 2-Methyl-3-oxoadipate + NAD+ (R09224, EC 1.3.1.32). Catalysed by maleylacetate reductase: C6571_18985.
